Organism: Paraburkholderia susongensis. Proteins placed by automatic annotation (unreviewed entries).

Sub-pathway: L-homoserine from L-aspartate
Step 1 of 3: aspartate kinase (EC 2.7.2.4). Genes: SAMN06265784_101361 (A0A1X7I5Y4)
  L-aspartate + ATP = 4-phospho-L-aspartate + ADP [RHEA:23776]
Step 2 of 3: aspartate-semialdehyde dehydrogenase (EC 1.2.1.11). Genes: asd (SAMN06265784_1176, A0A1X7M531)
  L-aspartate 4-semialdehyde + phosphate + NADP(+) = 4-phospho-L-aspartate + NADPH + H(+) [RHEA:24284]

Sub-pathway: O-succinyl-L-homoserine from L-homoserine
Step 1 of 1: homoserine O-succinyltransferase (EC 2.3.1.46). Genes: metXS (SAMN06265784_103367, A0A1X7K4M7)
  L-homoserine + succinyl-CoA = O-succinyl-L-homoserine + CoA [RHEA:22008]

Sub-pathway: L-homocysteine from O-succinyl-L-homoserine
Step 1 of 1. Genes: metZ (SAMN06265784_11718, A0A1X7M360)
  O-succinyl-L-homoserine + hydrogen sulfide = L-homocysteine + succinate [RHEA:27826]

Sub-pathway: L-methionine from L-homocysteine (MetE route)
Step 1 of 1: 5-methyltetrahydropteroyltriglutamate--homocysteine S-methyltransferase (EC 2.1.1.14). Genes: metE (SAMN06265784_103731, A0A1X7KH86), metE (SAMN06265784_10874, A0A1X7LSU3)
  5-methyltetrahydropteroyltri-L-glutamate + L-homocysteine = tetrahydropteroyltri-L-glutamate + L-methionine [RHEA:21196]

Sub-pathway: L-methionine from L-homocysteine (MetH route)
Step 1 of 1: methionine synthase (EC 2.1.1.13). Genes: SAMN06265784_103152 (A0A1X7JXN5)
  (6S)-5-methyl-5,6,7,8-tetrahydrofolate + L-homocysteine = (6S)-5,6,7,8-tetrahydrofolate + L-methionine [RHEA:11172]

Not placed at a step:
Other members. Genes: SAMN06265784_102405 (A0A1X7JB16)

Pathway: L-methionine biosynthesis via de novo pathway (amino-acid biosynthesis) in Paraburkholderia susongensis.
